Fructose and mannose metabolism in Lelliottia amnigena
Subsystem of Lelliottia_amnigena_S18_bc18__testmultiplegenomes_RAST_fbamodel_SEED_model (TheMEMOLab/SalmonMicrobialGenomeAtlas_SMGA), a genome-scale metabolic model of Lelliottia amnigena. It holds 13 reactions and 12 genes.
The model file names no subsystems; reactions are grouped by the subsystem or pathway that their identifiers have in BiGG, VMH, KEGG or MetaCyc, so a group may be only a fragment of its pathway.

1. D-Fructose 1-phosphate D-glyceraldehyde-3-phosphate-lyase (rxn01870_c0), EC 4.1.2.13
   D-fructose-1-phosphate <=> Glycerone-phosphate + D-Glyceraldehyde  (cytosol_0)
   Genes: Lelliottia_amnigena_S18_bc18__testmultiplegenomes.RAST.CDS.1901

2. L-Rhamnulose-1-phosphate lactaldehyde-lyase (rxn01621_c0), EC 4.1.2.19
   L-Rhamnulose 1-phosphate <=> Glycerone-phosphate + L-Lactaldehyde  (cytosol_0)
   Genes: Lelliottia_amnigena_S18_bc18__testmultiplegenomes.RAST.CDS.2739

3. Protein-N(pai)-phosphohistidine:sugar N(pai)-phosphotransferase (rxn06578_c0), EC 2.7.1.69
   L-Sorbose + Protein N-pros-phosphohistidine <=> L-Sorbose 1P + Protein histidine  (cytosol_0)
   Genes: Lelliottia_amnigena_S18_bc18__testmultiplegenomes.RAST.CDS.616

4. ATP:D-fructose-1-phosphate 6-phosphotransferase (rxn01492_c0), EC 2.7.1.56
   ATP + D-fructose-1-phosphate => ADP + H+ + D-fructose-1,6-bisphosphate  (cytosol_0)
   Genes: Lelliottia_amnigena_S18_bc18__testmultiplegenomes.RAST.CDS.1181 or Lelliottia_amnigena_S18_bc18__testmultiplegenomes.RAST.CDS.1180

5. GDP-L-fucose:NADP+ 4-oxidoreductase (3,5-epimerizing) (rxn03962_c0), EC 1.1.1.271
   NADP + GDP-L-fucose <=> NADPH + H+ + GDP-4-dehydro-D-rhamnose  (cytosol_0)
   Genes: Lelliottia_amnigena_S18_bc18__testmultiplegenomes.RAST.CDS.1030

6. L-Rhamnose ketol-isomerase (rxn01761_c0), EC 5.3.1.14
   L-Rhamnose <=> L-Rhamnulose  (cytosol_0)
   Genes: Lelliottia_amnigena_S18_bc18__testmultiplegenomes.RAST.CDS.2738

7. ATP:L-rhamnulose 1-phosphotransferase (rxn02161_c0), EC 2.7.1.5
   ATP + L-Rhamnulose => ADP + H+ + L-Rhamnulose 1-phosphate  (cytosol_0)
   Genes: Lelliottia_amnigena_S18_bc18__testmultiplegenomes.RAST.CDS.2737

8. L-Rhamnose ketol-isomerase (rxn15337_c0), EC 5.3.1.14
   beta-L-Rhamnose <=> L-Rhamnulose  (cytosol_0)
   Genes: Lelliottia_amnigena_S18_bc18__testmultiplegenomes.RAST.CDS.2738

9. L-Rhamnose ketol-isomerase (rxn15338_c0), EC 5.3.1.14
   alpha-L-Rhamnose <=> L-Rhamnulose  (cytosol_0)
   Genes: Lelliottia_amnigena_S18_bc18__testmultiplegenomes.RAST.CDS.2738

10. D-Mannose 6-phosphate 1,6-phosphomutase (rxn01329_c0), EC 5.4.2.8
   D-mannose-6-phosphate <=> D-Mannose1-phosphate  (cytosol_0)
   Genes: Lelliottia_amnigena_S18_bc18__testmultiplegenomes.RAST.CDS.1026

11. GDP mannose mannophosphohydrolase (rxn00639_c0), EC 3.6.1.-, 3.6.1.21
   H2O + GDP-mannose <=> 2 H+ + GMP + D-Mannose1-phosphate  (cytosol_0)
   Genes: Lelliottia_amnigena_S18_bc18__testmultiplegenomes.RAST.CDS.1402

12. GDP:D-mannose-1-phosphate guanylyltransferase (rxn00640_c0), EC 2.7.7.22
   GDP + D-Mannose1-phosphate => Phosphate + GDP-mannose  (cytosol_0)
   Genes: Lelliottia_amnigena_S18_bc18__testmultiplegenomes.RAST.CDS.1027

13. GDP mannose 4 6 hydro lyase GDP 4 dehydro 6 deoxy D mannose forming (rxn00642_c0), EC 4.2.1.47
   GDP-mannose => H2O + GDP-4-dehydro-D-rhamnose  (cytosol_0)
   Genes: Lelliottia_amnigena_S18_bc18__testmultiplegenomes.RAST.CDS.1031